Streptomycin biosynthesis in Francisella opportunistica
Subsystem of 2016519.3 (emmamglass/ProbioticsAndWomensHealth), a genome-scale metabolic model of Francisella opportunistica. It holds 5 reactions and 9 genes.
The model file names no subsystems; reactions are grouped by the subsystem or pathway that their identifiers have in BiGG, VMH, KEGG or MetaCyc, so a group may be only a fragment of its pathway.
Identifiers like frm:BBG19_0369 are KEGG genes, often of other species, which seem to stand in for this genome's matching genes.

1. Dttp:Alpha-D-Glucose-1-Phosphate Thymidylyltransferase, EC 2.7.7.24
   TTP + Glucose-1-phosphate <-> dTDPglucose + PPi  (cytosol)
   Genes: frm:BBG19_0369

2. Dtdp-Glucose 4,6-Dehydratase, EC 4.2.1.46
   dTDPglucose -> dTDP-4-oxo-6-deoxy-D-glucose + H2O  (cytosol)
   Genes: aii:E4K63_02220 or frm:BBG19_0372

3. dTDP-4-dehydro-6-deoxy-D-glucose 3,5-epimerase, EC 5.1.3.13
   dTDP-4-oxo-6-deoxy-D-glucose <-> dTDP-4-oxo-L-rhamnose  (cytosol)
   Genes: pfx:A7318_07305

4. Hexokinase, EC 2.7.1.1, 2.7.1.2
   D-Glucose + ATP <-> D-glucose-6-phosphate + ADP + H+  (cytosol)
   Genes: frm:BBG19_0526 or myl:C3E77_01360 or frm:BBG19_0527 or frm:BBG19_1337

5. Myo-Inositol-1(Or 4)-Monophosphatase, EC 3.1.3.25
   Inositol 3-phosphate + H2O -> Phosphate + L-Inositol  (cytosol)
   Genes: frm:BBG19_0446

Genes: frm:BBG19_0369, frm:BBG19_0526, myl:C3E77_01360, frm:BBG19_0527, frm:BBG19_1337, frm:BBG19_0446, aii:E4K63_02220, frm:BBG19_0372, pfx:A7318_07305